AGORA2 Yersinia enterocolitica subsp palearctica YE P4: Inositol phosphate metabolism
Organism: Yersinia enterocolitica subsp palearctica YE P4
16 reactions and 19 genes.

1. 1-Phosphatidyl-1D-Myo-Inositol-3, 4-Bisphosphate 4-Phosphohydrolase (HMR_6549), EC 3.1.3.66
   H2O + 1-phosphatidyl-1D-myo-inositol 3,4-bisphosphate(5-) → 1-phosphatidyl-1D-myo-inositol 3-phosphate(3-) + phosphate  (cytosol)
   Genes: YEP4_RS03340

2. Phosphatidylinositol-3, 4, 5-Trisphosphate 3-Phosphatase (HMR_6550), EC 3.1.3.67
   H2O + 1-phosphatidyl-1D-myo-inositol 3,4-bisphosphate(5-) → 1-phosphatidyl-1D-myo-inositol 4-phosphate(3-) + phosphate  (cytosol)
   Genes: WP_005161643.1

3. ATP:1-phosphatidyl-1D-myo-inositol-4-phosphate 5-phosphotransferase (PMIPPT)
   ATP + 1-phosphatidyl-1D-myo-inositol 4-phosphate(3-) ⇌ ADP + H+ + phosphatidylinositol 4,5-bisphosphate  (cytosol)
   Genes: WP_004391482.1

4. Inositol-1, 3-Bisphosphate 3-Phosphatase (MI13PP), EC 3.1.3.64
   H2O + 1D-myo-Inositol 1,3-bisphosphate → 1D-myo-inositol 1-phosphate(2-) + phosphate  (cytosol)
   Genes: WP_005161643.1

5. Myo-Inositol 1-Phosphatase (MI1PP), EC 3.1.3.25
   H2O + 1D-myo-inositol 1-phosphate(2-) → myo-inositol + phosphate  (cytosol)
   Genes: YEP4_RS15650 or WP_005165565.1 or YEP4_RS00335

6. inositol 2 dehydrogenase (INS2D), EC 1.1.1.18
   myo-inositol + NAD+ → 2-Inosose + H+ + NADH  (cytosol)
   Genes: WP_005158840.1 or WP_005157441.1

7. 2-Inosose dehydratase (2INSD), EC 4.2.1.44
   2-Inosose → D-2,3-Diketo 4-deoxy-epi-inositol + H2O  (cytosol)
   Genes: YEP4_RS05585

8. D-2,3-Diketo 4-deoxy-epi-inositol dehydratase (DKDID), EC 3.7.1
   D-2,3-Diketo 4-deoxy-epi-inositol + H2O → 2-deoxy-5-keto-D-gluconic acid + H+  (cytosol)
   Genes: YEP4_RS05595

9. 5-deoxy-glucuronate isomerase (EC 5.3.1.-) (5DGCLURI), EC 5.3.1.30
   5-Deoxy glucuronic acid ⇌ 2-deoxy-5-keto-D-gluconic acid  (cytosol)
   Genes: WP_005157437.1 or YEP4_RS05610

10. 2-Deoxy-5-Keto-D-gluconate kinase (D5KGK), EC 2.7.1.92
   ATP + 2-deoxy-5-keto-D-gluconic acid → ADP + 6-phosphonato-5-dehydro-2-deoxy-D-gluconate(3-) + H+  (cytosol)
   Genes: (WP_005157437.1 or YEP4_RS05610) and YEP4_RS05600

11. D-2,3-Dikety 4-deoxy-epi-inisitol dehydratase (DKDID2), EC 3.7.1.22
   D-2,3-Diketo 4-deoxy-epi-inositol + H2O → 5-Deoxy glucuronic acid + H+  (cytosol)
   Genes: YEP4_RS05595 or YEP4_RS12800

12. Inositol-1, 4, 5-Trisphosphate 3-Kinase (MI145PK)
   ATP + 1D-myo-inositol 1,4,5-trisphosphate(6-) → ADP + H+ + 1D-myo-inositol 1,3,4,5-tetrakisphosphate(8-)  (cytosol)
   Genes: WP_005159928.1 or YEP4_RS17965

13. Inositol-3, 4-Bisphosphate 4-Phosphatase (MI34PP), EC 3.1.3.66
   H2O + 1D-myo-Inositol 3,4-bisphosphate → 1D-myo-inositol 3-phosphate(2-) + phosphate  (cytosol)
   Genes: YEP4_RS03340

14. Myo-Inositol 3-Phosphatase (MI3PP), EC 3.1.3.25
   H2O + 1D-myo-inositol 3-phosphate(2-) → myo-inositol + phosphate  (cytosol)
   Genes: YEP4_RS15650 or YEP4_RS00335 or WP_005165565.1

15. Myo-Inositol 4-Phosphatase (MI4PP), EC 3.1.3.25
   H2O + 1D-myo-inositol 4-phosphate(2-) → myo-inositol + phosphate  (cytosol)
   Genes: YEP4_RS15650 or YEP4_RS00335 or WP_005165565.1

16. myo-Inositol-hexakisphosphate 6-phosphohydrolase (MINOHPPH)
   H2O + myo-inositol hexakisphosphate(12-) ⇌ myo-inositol 1,3,4,5,6-pentakisphosphate(10-) + phosphate  (cytosol)
   Genes: YEP4_RS02530 or WP_005159068.1 or YEP4_RS18340